# K4BTU0
Organism: Solanum lycopersicum

Ligands in cell-cell communication lists:
1. K4BQE9: listed by PlantPhoneDB; from orthologs
2. LOC101264237: listed by PlantPhoneDB; from orthologs